Protein biosynthesis > organelle machinery > plastidial ribosome biogenesis > rRNA maturation > exoribonuclease (ERIL)
Manihot esculenta, MapMan bin assignment (MapMan store resource 540)

Identifier: 17.6.2.1.2
Parent bin: Protein biosynthesis > organelle machinery > plastidial ribosome biogenesis > rRNA maturation

Genes assigned to this bin (1):
- LOC110610710 (uncharacterized exonuclease domain-containing protein At3g15140)
